One subsystem of Oleispira_sp__MAG_01__testmultiplegenomes_RAST_fbamodel_SEED_model (TheMEMOLab/SalmonMicrobialGenomeAtlas_SMGA), a genome-scale metabolic model of Oleispira sp.: 6 reactions and 5 genes.
The model file names no subsystems; reactions are grouped by the subsystem or pathway that their identifiers have in BiGG, VMH, KEGG or MetaCyc, so a group may be only a fragment of its pathway.

reaction | equation | compartment | EC | gene rule | PMID
Biotin:CoA ligase (AMP-forming) | ATP + BIOT => PPi + Biotinyl-5-AMP | cytosol_0 | 6.2.1.11, 6.3.4.10, 6.3.4.11 | Oleispira_sp._MAG_01__testmultiplegenomes.RAST.CDS.937 | -
Biotinyl-5'-AMP:apo-[carboxylase] ligase (AMP-forming) | Biotinyl-5-AMP + Apo-[carboxylase] <=> AMP + H+ + Holo-[carboxylase] | cytosol_0 | 6.3.4.10, 6.3.4.11, 6.3.4.15 | Oleispira_sp._MAG_01__testmultiplegenomes.RAST.CDS.937 | -
6 Carboxyhexanoyl CoA L alanine C carboxyhexanoyltransferase decarboxylating | L-Alanine + H+ + Pimeloyl-CoA => CoA + CO2 + 8-Amino-7-oxononanoate | cytosol_0 | 2.3.1.47 | Oleispira_sp._MAG_01__testmultiplegenomes.RAST.CDS.2986 | -
S-Adenosyl-L-methionine:8-amino-7-oxononanoate aminotransferase | S-Adenosyl-L-methionine + 8-Amino-7-oxononanoate <=> 7-8-Diaminononanoate + S-Adenosyl-4-methylthio-2-oxobutanoate | cytosol_0 | 2.6.1.62 | Oleispira_sp._MAG_01__testmultiplegenomes.RAST.CDS.2987 | -
7,8-Diaminononanoate:carbon-dioxide cyclo-ligase | ATP + CO2 + 7-8-Diaminononanoate => ADP + Phosphate + 3 H+ + Dethiobiotin | cytosol_0 | 6.3.3.3 | Oleispira_sp._MAG_01__testmultiplegenomes.RAST.CDS.2983 | -
pimelyl acyl carrier protein methyl ester hydrolase | H2O + O-[S-(6-methoxycarbonylhexanoyl)pantetheine-4'-phosphoryl]-L-serine(1-) residue <=> Methanol + 7-Hydroxy-7-oxoheptanoyl-[acyl-carrier protein] | cytosol_0 | 3.1.1.85 | Oleispira_sp._MAG_01__testmultiplegenomes.RAST.CDS.2984 | -

Subsystem: Biotin metabolism